One subsystem of Hypericibacter-adhaerens (paromita98/RECONSTRUCTION-OF-GENOME-SCALE-METABOLIC-MODEL), a genome-scale metabolic model of Hypericibacter adhaerens: 33 reactions and 1 gene.

- ATP + CoA + Butyrate → PPi + H+ + AMP + Butyryl-CoA in the cytosol. Butanoate:CoA ligase (AMP-forming) (EC 6.2.1.3), encoded by NZ_CP042582_1_3287269_3285674. KEGG R01176; MetaNetX MNXR106852.
- ATP + CoA + Palmitate → PPi + H+ + AMP + Palmitoyl-CoA in the cytosol. Palmitate:CoA ligase (AMP-forming) (EC 6.2.1.3), encoded by NZ_CP042582_1_3287269_3285674. KEGG R01280; MetaNetX MNXR99153.
- ATP + CoA + fa1 → PPi + AMP + fa1coa in the cytosol. FACOAL140(ISO) (EC 6.2.1.3), encoded by NZ_CP042582_1_3287269_3285674.
- ATP + CoA + fa4 → PPi + AMP + fa4coa in the cytosol. FACOAL150(anteiso) (EC 6.2.1.3), encoded by NZ_CP042582_1_3287269_3285674.
- ATP + CoA + fa3 → PPi + AMP + fa3coa in the cytosol. FACOAL150(ISO) (EC 6.2.1.3), encoded by NZ_CP042582_1_3287269_3285674.
- ATP + CoA + fa6 → PPi + AMP + fa6coa in the cytosol. FACOAL160(ISO) (EC 6.2.1.3), encoded by NZ_CP042582_1_3287269_3285674.
- ATP + CoA + fa12 → PPi + AMP + fa12coa in the cytosol. FACOAL170(anteiso) (EC 6.2.1.3), encoded by NZ_CP042582_1_3287269_3285674.
- ATP + CoA + fa11 → PPi + AMP + fa11coa in the cytosol. FACOAL170(ISO) (EC 6.2.1.3), encoded by NZ_CP042582_1_3287269_3285674.
- ATP + CoA + Myristic acid → PPi + H+ + AMP + Myristoyl-CoA in the cytosol. acyl-coenzyme A ligase (EC 6.2.1.3), encoded by NZ_CP042582_1_3287269_3285674.
- ATP [cytosol] + CoA [cytosol] + H+ [extracellular space] + Decanoate [extracellular space] → PPi [cytosol] + 2 H+ [cytosol] + AMP [cytosol] + Decanoyl-CoA [cytosol]. fatty-acid-CoA ligase (decanoate transport via vectoral Co-A coupling) (EC 6.2.1.3), encoded by NZ_CP042582_1_3287269_3285674.
- ATP [cytosol] + CoA [cytosol] + H+ [extracellular space] + ddca [extracellular space] → PPi [cytosol] + 2 H+ [cytosol] + AMP [cytosol] + Lauroyl-CoA [cytosol]. fatty-acid-CoA ligase (dodecanoate transport via vectoral Co-A coupling) (EC 6.2.1.3), encoded by NZ_CP042582_1_3287269_3285674.
- ATP [cytosol] + CoA [cytosol] + H+ [extracellular space] + Myristic acid [extracellular space] → PPi [cytosol] + 2 H+ [cytosol] + AMP [cytosol] + Myristoyl-CoA [cytosol]. fatty-acid-CoA ligase (tetradecanoate transport via vectoral Co-A coupling) (EC 6.2.1.3), encoded by NZ_CP042582_1_3287269_3285674.
- ATP [cytosol] + CoA [cytosol] + H+ [extracellular space] + tetradecenoate [extracellular space] → PPi [cytosol] + H+ [cytosol] + AMP [cytosol] + Tetradecenoyl-CoA [cytosol]. fatty-acid-CoA ligase (tetradecenoate transport via vectoral Co-A coupling) (EC 6.2.1.3), encoded by NZ_CP042582_1_3287269_3285674.
- ATP [cytosol] + CoA [cytosol] + H+ [extracellular space] + Palmitate [extracellular space] → PPi [cytosol] + 2 H+ [cytosol] + AMP [cytosol] + Palmitoyl-CoA [cytosol]. fatty-acid-CoA ligase (hexadecanoate transport via vectoral Co-A coupling) (EC 6.2.1.3), encoded by NZ_CP042582_1_3287269_3285674.
- ATP [cytosol] + CoA [cytosol] + H+ [extracellular space] + hexadecenoate [extracellular space] → PPi [cytosol] + H+ [cytosol] + AMP [cytosol] + Hexadecenoyl-CoA [cytosol]. fatty-acid-CoA ligase (hexadecenoate transport via vectoral Co-A coupling) (EC 6.2.1.3), encoded by NZ_CP042582_1_3287269_3285674.
- ATP [cytosol] + CoA [cytosol] + H+ [extracellular space] + ocdca [extracellular space] → PPi [cytosol] + 2 H+ [cytosol] + AMP [cytosol] + strcoa [cytosol]. fatty-acid-CoA ligase (octadecanoate transport via vectoral Co-A coupling) (EC 6.2.1.3), encoded by NZ_CP042582_1_3287269_3285674.
- ATP [cytosol] + CoA [cytosol] + H+ [extracellular space] + octadecenoate [extracellular space] → PPi [cytosol] + H+ [cytosol] + AMP [cytosol] + Octadecenoyl-CoA [cytosol]. fatty-acid-CoA ligase (octadecenoate transport via vectoral Co-A coupling) (EC 6.2.1.3), encoded by NZ_CP042582_1_3287269_3285674.
- ATP [cytosol] + CoA [cytosol] + H+ [extracellular space] + Hexanoate [extracellular space] → PPi [cytosol] + 2 H+ [cytosol] + AMP [cytosol] + Hexanoyl-CoA [cytosol]. fatty-acid-CoA ligase (hexanoate transport via vectoral Co-A coupling) (EC 6.2.1.3), encoded by NZ_CP042582_1_3287269_3285674.
- ATP [cytosol] + CoA [cytosol] + H+ [extracellular space] + octanoate [extracellular space] → PPi [cytosol] + 2 H+ [cytosol] + AMP [cytosol] + Octanoyl-CoA [cytosol]. fatty-acid-CoA ligase (octanoate transport via vectoral Co-A coupling) (EC 6.2.1.3), encoded by NZ_CP042582_1_3287269_3285674.
- ATP + CoA + octanoate → PPi + H+ + AMP + Octanoyl-CoA in the cytosol. octanoyl-CoA ligase (EC 6.2.1.3), encoded by NZ_CP042582_1_3287269_3285674. MetaNetX MNXR99205.
- ATP + CoA + octadecynoate → PPi + AMP + Octadecynoyl-CoA in the cytosol. fatty-acid--CoA ligase (octadecynoate) (EC 6.2.1.3), encoded by NZ_CP042582_1_3287269_3285674.
- ATP + CoA + ocdca → PPi + H+ + AMP + strcoa in the cytosol. acyl-coenzyme A ligase (EC 6.2.1.3), encoded by NZ_CP042582_1_3287269_3285674. MetaNetX MNXR99164.
- ATP + CoA + ddca → PPi + H+ + AMP + Lauroyl-CoA in the cytosol. acyl-coenzyme A ligase (EC 6.2.1.3), encoded by NZ_CP042582_1_3287269_3285674. MetaNetX MNXR120051.
- ATP + CoA + Decanoate → PPi + H+ + AMP + Decanoyl-CoA in the cytosol. fatty-acid--CoA ligase (decanoate), peroxisomal (EC 6.2.1.3), encoded by NZ_CP042582_1_3287269_3285674. MetaNetX MNXR118203.
- ATP + CoA + Fatty acid (Iso-C16:1) ⇌ PPi + H+ + AMP + Iso-C16:1 CoA in the cytosol. fatty-acid--CoA ligase (Iso-C16:1) (EC 6.2.1.3), encoded by NZ_CP042582_1_3287269_3285674.
- ATP + CoA + Fatty acid (Anteiso-C17:1) ⇌ PPi + H+ + AMP + Anteiso-C17:1 CoA in the cytosol. fatty-acid--CoA ligase (anteiso-C17:1) (EC 6.2.1.3), encoded by NZ_CP042582_1_3287269_3285674.
- ATP + CoA + Fatty acid (Iso-C17:1) ⇌ PPi + H+ + AMP + Iso-C17:1 CoA in the cytosol. fatty-acid--CoA ligase (Iso-C17:1) (EC 6.2.1.3), encoded by NZ_CP042582_1_3287269_3285674.
- ATP + CoA + fa1 → PPi + AMP + Iso-C14:0 CoA in the cytosol. fatty-acid--CoA ligase (Iso-C14:0) (EC 6.2.1.3), encoded by NZ_CP042582_1_3287269_3285674.
- ATP + CoA + fa4 → PPi + AMP + Anteiso-C15:0 CoA in the cytosol. fatty-acid--CoA ligase (anteiso-C15:0) (EC 6.2.1.3), encoded by NZ_CP042582_1_3287269_3285674.
- ATP + CoA + fa3 → PPi + AMP + Iso-C15:0 CoA in the cytosol. fatty-acid--CoA ligase (Iso-C15:0) (EC 6.2.1.3), encoded by NZ_CP042582_1_3287269_3285674.
- ATP + CoA + fa6 → PPi + AMP + Iso-C16:0 CoA in the cytosol. fatty-acid--CoA ligase (Iso-C16:0) (EC 6.2.1.3), encoded by NZ_CP042582_1_3287269_3285674.
- ATP + CoA + fa11 → PPi + AMP + Iso-C17:0 CoA in the cytosol. fatty-acid--CoA ligase (Iso-C17:0) (EC 6.2.1.3), encoded by NZ_CP042582_1_3287269_3285674.
- ATP + CoA + Oleate → PPi + H+ + AMP + cis-octadec-9-enoyl-coa in the cytosol. acyl coa transferase (c18:1(c9)) (EC 6.2.1.3), encoded by NZ_CP042582_1_3287269_3285674. MetaNetX MNXR122919.

Subsystem: gamma-linolenate biosynthesis II (animals)